UDP-N-acetyl-alpha-D-glucosamine biosynthesis in Agromyces intestinalis

Class: Nucleotide-sugar biosynthesis. Proteins placed by automatic annotation (unreviewed entries).

Sub-pathway: UDP-N-acetyl-alpha-D-glucosamine from N-acetyl-alpha-D-glucosamine 1-phosphate
Step 1 of 1: UDP-N-acetylglucosamine diphosphorylase (EC 2.7.7.23); glucosamine-1-phosphate N-acetyltransferase (EC 2.3.1.157). Genes: glmU (FLP10_13930, A0A5C1YHG7)
  N-acetyl-alpha-D-glucosamine 1-phosphate + UTP + H(+) = UDP-N-acetyl-alpha-D-glucosamine + diphosphate [RHEA:13509]
  alpha-D-glucosamine 1-phosphate + acetyl-CoA = N-acetyl-alpha-D-glucosamine 1-phosphate + CoA + H(+) [RHEA:13725]
